Target: Gopc
Organism: Rattus norvegicus (translated from human by orthology)
Evidence: text mining, prediction, high-throughput screens or automatic expansion of pathway diagrams; not curated as such by hand
Identifier: A0A8I5ZTW6

Text-mined or predicted regulation:
Transcription factors without a cited paper, each regulates transcription of Gopc: A0A8I5ZMQ8, A6KC47, Ets1, Fos, Gata3, Hnf4a, Tfap2c [PAZAR, DoRothEA confidence D]; Foxa1 [HOCOMOCO, PAZAR, DoRothEA confidence C]; Nrf1 [ENCODE-proximal]